MapMan bin: Amino acid metabolism > biosynthesis > shikimate family > tryptophan > anthranilate phosphoribosyltransferase
Species: Lonicera japonica
Database: MapMan bin assignment (PLAZA 5.0)
Identifier: 4.1.5.3.2
Parent bin: Amino acid metabolism > biosynthesis > shikimate family > tryptophan

Genes assigned to this bin (2):
- Lj5A126T76
- Lj7A595G62
